L-arginine biosynthesis in Sphingobium jiangsuense

Class: Amino-acid biosynthesis. Proteins placed by automatic annotation (unreviewed entries).

Sub-pathway: N(2)-acetyl-L-ornithine from L-glutamate
Step 1 of 4: amino-acid N-acetyltransferase (EC 2.3.1.1); glutamate N-acetyltransferase (EC 2.3.1.35). Genes: argJ (GGR43_001998, A0A7W6BG03)
  L-glutamate + acetyl-CoA = N-acetyl-L-glutamate + CoA + H(+) [RHEA:24292]
  N(2)-acetyl-L-ornithine + L-glutamate = N-acetyl-L-glutamate + L-ornithine [RHEA:15349]
Step 2 of 4: acetylglutamate kinase (EC 2.7.2.8). Genes: argB (GGR43_000160, A0A7W6BCS0)
  N-acetyl-L-glutamate + ATP = N-acetyl-L-glutamyl 5-phosphate + ADP [RHEA:14629]
Step 3 of 4: N-acetyl-gamma-glutamyl-phosphate reductase (EC 1.2.1.38). Genes: argC (GGR43_003928, A0A7W6BJH3)
  N-acetyl-L-glutamate 5-semialdehyde + phosphate + NADP(+) = N-acetyl-L-glutamyl 5-phosphate + NADPH + H(+) [RHEA:21588]
Step 4 of 4: acetylornithine transaminase (EC 2.6.1.11). Genes: argD (GGR43_000690, A0A7W6FPF8)
  N(2)-acetyl-L-ornithine + 2-oxoglutarate = N-acetyl-L-glutamate 5-semialdehyde + L-glutamate [RHEA:18049]

Sub-pathway: carbamoyl phosphate from bicarbonate
Step 1 of 1: carbamoyl-phosphate synthase (glutamine-hydrolyzing) (EC 6.3.5.5). Genes: carA (GGR43_002919, A0A7W6BHP0)
  hydrogencarbonate + L-glutamine + 2 ATP + H2O = carbamoyl phosphate + L-glutamate + 2 ADP + phosphate + 2 H(+) [RHEA:18633]
  L-glutamine + H2O = L-glutamate + NH4(+) [RHEA:15889]
Step 1 of 1: carbamoyl-phosphate synthase (glutamine-hydrolyzing) (EC 6.3.5.5); carbamoyl-phosphate synthase (ammonia) (EC 6.3.4.16). Genes: carB (GGR43_002920, A0A7W6BLA7)
  hydrogencarbonate + L-glutamine + 2 ATP + H2O = carbamoyl phosphate + L-glutamate + 2 ADP + phosphate + 2 H(+) [RHEA:18633]
  hydrogencarbonate + NH4(+) + 2 ATP = carbamoyl phosphate + 2 ADP + phosphate + 2 H(+) [RHEA:18029]

Sub-pathway: L-arginine from L-ornithine and carbamoyl phosphate
Step 2 of 3: argininosuccinate synthase (EC 6.3.4.5). Genes: argG (GGR43_000229, A0A7W6BIW8)
  L-citrulline + L-aspartate + ATP = 2-(N(omega)-L-arginino)succinate + AMP + diphosphate + H(+) [RHEA:10932]
Step 3 of 3: argininosuccinate lyase (EC 4.3.2.1). Genes: argH (GGR43_000364, A0A7W6BJ61)
  2-(N(omega)-L-arginino)succinate = fumarate + L-arginine [RHEA:24020]
